Donepezil Acetylcholinesterase Inhibitor Action Pathway (PW128196)

Organism: Homo sapiens
Category: Drug Action

Summary
Donepezil is an acetylcholinesterase inhibitor that is used in the treatment of Alzheimer's Disease and dementia. It is administered orally or transdermally, sometimes in combination with memantine in order to treat moderate to severe dementia. Donepezil selectively inhibits the acetylcholinesterase enzyme, by doing so it is believed to enhance cholinergic transmission to relieve the symptoms of Alzheimer and dementia.

Proteins
Acetylcholinesterase (ACHE, P22303); Muscarinic acetylcholine receptor M1 (CHRM1, P11229); Guanine nucleotide-binding protein G(q) subunit alpha (GNAQ, P50148); Vesicular acetylcholine transporter (SLC18A3, Q16572); High affinity choline transporter 1 (SLC5A7, Q9GZV3); Choline O-acetyltransferase (CHAT, P28329)

Genes in the diagram
CACNB1

Compounds and other labels in the diagram
Acetic acid; Acetyl-CoA; Acetylcholine ; Activation; Calcium; Choline; Coenzyme A; Donepezil; Magnesium; Water

Reactions among these elements
1. Acetylcholine  => Choline; enzyme: Acetylcholinesterase (ACHE), Choline O-acetyltransferase (CHAT)

References
PMID 11893059, PMID 12105320